UDP-N-acetyl-alpha-D-glucosamine biosynthesis in Tsukamurella paurometabola DSM 20162

Class: Nucleotide-sugar biosynthesis. Proteins placed by automatic annotation (unreviewed entries).

Sub-pathway: UDP-N-acetyl-alpha-D-glucosamine from N-acetyl-alpha-D-glucosamine 1-phosphate
Step 1 of 1: UDP-N-acetylglucosamine diphosphorylase (EC 2.7.7.23); glucosamine-1-phosphate N-acetyltransferase (EC 2.3.1.157). Genes: glmU (Tpau_3194, D5UVJ9)
  N-acetyl-alpha-D-glucosamine 1-phosphate + UTP + H(+) = UDP-N-acetyl-alpha-D-glucosamine + diphosphate [RHEA:13509]
  alpha-D-glucosamine 1-phosphate + acetyl-CoA = N-acetyl-alpha-D-glucosamine 1-phosphate + CoA + H(+) [RHEA:13725]
